Carbapenem biosynthesis - Pseudomonas defluvii
KEGG pathway pdeu00332
Organism: Pseudomonas defluvii (Prokaryotes > Bacteria > other Gammaproteobacteria > Pseudomonas)
Projected from a reference pathway through KEGG orthologs, so not all of it need apply to this organism.
Only part of this genome's gene assignments is listed here.
Class: Metabolism > Biosynthesis of other secondary metabolites

## Reactions
  L-Glutamate => L-Glutamyl 5-phosphate. ATP + L-Glutamate <=> ADP + L-Glutamyl 5-phosphate (R00239, EC 2.7.2.11). Catalysed by glutamate 5-kinase: proB (QEP73_08685).
